One subsystem of fwgem Scytosiphon promiscuus MALE, a genome-scale metabolic model of Scytosiphon promiscuus: 4 reactions and 29 genes.

1. hydrogen-peroxide:hydrogen-peroxide oxidoreductase
   2 hydrogen peroxide => 2 H2O + dioxygen  (cytosol)
   Genes: (S_promiscuus_M_contig27_7937_1) or (S_promiscuus_M_contig23_6760_1 and S_promiscuus_M_contig23_6756_1 and S_promiscuus_M_contig23_6758_1 and S_promiscuus_M_contig23_6757_1) or (S_promiscuus_M_contig44_13484_1) or (S_promiscuus_M_contig53_15366_1) or (S_promiscuus_M_contig27_7940_1) or (S_promiscuus_M_contig27_7900_1) or (S_promiscuus_M_contig16_3571_1) or (S_promiscuus_M_contig27_7938_1) or (S_promiscuus_M_contig27_7937_1 and S_promiscuus_M_contig27_7938_1)

2. Glutathione:hydrogen-peroxide oxidoreductase
   2 glutathione + hydrogen peroxide => glutathione disulfide + 2 H2O  (cytosol)
   Genes: (S_promiscuus_M_contig10_1146_1) or (S_promiscuus_M_contig41_12919_1) or (S_promiscuus_M_contig34_10604_1) or (S_promiscuus_M_contig52_15346_1) or (S_promiscuus_M_contig4_12472_1) or (S_promiscuus_M_contig22_6471_1) or (S_promiscuus_M_contig14_2685_1) or (S_promiscuus_M_contig4_12472_1 and S_promiscuus_M_contig22_6471_1) or (S_promiscuus_M_contig59_15860_1) or (S_promiscuus_M_contig10_943_1) or (S_promiscuus_M_contig45_13683_1) or (S_promiscuus_M_contig43_13389_1)

3. Fenton reaction
   hydrogen peroxide + Fe2+ => hydroxyl radical + OH- + Fe3+  (cytosol)

4. Superoxide:superoxide oxidoreductase
   2 superoxide + 2 H+ => hydrogen peroxide + dioxygen  (cytosol)
   Genes: (S_promiscuus_M_contig29_8696_1) or (S_promiscuus_M_contig2_5240_1) or (S_promiscuus_M_contig39_11898_1) or (S_promiscuus_M_contig6_15992_1) or (S_promiscuus_M_contig2_4818_1) or (S_promiscuus_M_contig42_13140_1) or (S_promiscuus_M_contig42_13141_1)

Subsystem: reactive oxygen species degradation